# Protein homeostasis > protein quality control > ER Quality Control (ERQC) machinery > calnexin/calreticulin chaperone system

Organism: Oryza sativa ssp. indica
Source: MapMan bin assignment (PLAZA 5.0)

Protein homeostasis > protein quality control > ER Quality Control (ERQC) machinery > calnexin/calreticulin chaperone system > CNX-CRT cycle (5):
OsR498G0102505800.01, OsR498G0307318800.01, OsR498G0408483600.01, OsR498G0511143700.01, OsR498G0713877300.01

Protein homeostasis > protein quality control > ER Quality Control (ERQC) machinery > calnexin/calreticulin chaperone system > UDP-glucose glycoprotein glucosyltransferase (UGGT) (1):
- OsR498G0204474500.01

Protein homeostasis > protein quality control > ER Quality Control (ERQC) machinery > calnexin/calreticulin chaperone system > alpha-1,2 mannosidase (MNS) (1):
OsR498G0509995400.01

Protein homeostasis > protein quality control > ER Quality Control (ERQC) machinery > calnexin/calreticulin chaperone system > alpha-1,2 exomannosidase (MNL) (1):
OsR498G0102077100.01

Identifier: 19.1.1.1
Parent bin: Protein homeostasis > protein quality control > ER Quality Control (ERQC) machinery
Child terms with annotated genes: Protein homeostasis > protein quality control > ER Quality Control (ERQC) machinery > calnexin/calreticulin chaperone system > CNX-CRT cycle (5); Protein homeostasis > protein quality control > ER Quality Control (ERQC) machinery > calnexin/calreticulin chaperone system > UDP-glucose glycoprotein glucosyltransferase (UGGT) (1); Protein homeostasis > protein quality control > ER Quality Control (ERQC) machinery > calnexin/calreticulin chaperone system > alpha-1,2 mannosidase (MNS) (1); Protein homeostasis > protein quality control > ER Quality Control (ERQC) machinery > calnexin/calreticulin chaperone system > alpha-1,2 exomannosidase (MNL) (1)
